# RNA degradation - Chanodichthys erythropterus (predatory carp)
KEGG pathway cery03018
Organism: Chanodichthys erythropterus (predatory carp) (Eukaryotes > Animals > Fishes > Cypriniformes)
Derived from the reference map by orthology, which does not show that the pathway is active here.
Class: Genetic Information Processing > Folding, sorting and degradation

The correct processing, quality control and turnover of cellular RNA molecules are critical to many aspects in the expression of genetic information. In eukaryotes, two major pathways of mRNA decay exist and both pathways are initiated by poly(A) shortening of the mRNA. In the 5' to 3' pathway, this is followed by decapping which then permits the 5' to 3' exonucleolytic degradation of transcripts. In the 3' to 5' pathway, the exosome, a large multisubunit complex, plays a key role. The exosome exists in archaeal cells, too. In bacteria, endoribonuclease E, a key enzyme involved in RNA decay and processing, organizes a protein complex called degradosome. RNase E or R interacts with the phosphate-dependent exoribonuclease polynucleotide phosphorylase, DEAD-box helicases, and additional factors in the RNA-degrading complex.

[Interactions and regulation (reference wiring, genes placed by orthology)]
* pan2 binds pan3.
* pabpc4 group (pabpc4, pabpc1l, pabpc1a, pabpc1b, 137029647 [PABPC]) binds tob1b group (tob1b, tob1a, btg1, btg2, btg3, btg4, 137017138 [TOB], si:dkey-79d12.5, si:dkey-42i9.4, 137034493 [TOB]).
* pabpc4 group activates pan3 by binding.
* pabpc4 group activates cnot8/cnot7.

[Genes]
* eno2 (137002107): gamma-enolase isoform X1 [K01689; EC 4.2.1.11]
* exosc7 (137002226): exosome complex component RRP42 isoform X1 [K12589]
* exosc4 (137002939): exosome complex component RRP41 [K11600]
* xrn1 (137003040): 5'-3' exoribonuclease 1 isoform X1 [K12618; EC 3.1.13.-]
* pfkpb (137003122): ATP-dependent 6-phosphofructokinase, platelet type isoform X1 [K00850; EC 2.7.1.11]
* pabpc4 (137006325): polyadenylate-binding protein 4 isoform X1 [K13126]
* lsm5 (137007798): U6 snRNA-associated Sm-like protein LSm5 [K12624]
* tob1b (137007989): protein Tob1b [K14443]
* pfkma (137008689): phosphofructokinase, muscle a [K00850; EC 2.7.1.11]
* exosc10 (137008989): exosome component 10 isoform X1 [K12591; EC 3.1.13.-]
* eno3 (137009174): beta-enolase [K01689; EC 4.2.1.11]
* pan2 (137009201): PAN2-PAN3 deadenylation complex catalytic subunit PAN2 isoform X1 [K12571; EC 3.1.13.4]
* eno1a (137009227): enolase 1a, (alpha) isoform X1 [K01689; EC 4.2.1.11]
* zgc:103759 (137009476): U8 snoRNA-decapping enzyme isoform X1 [K16855; EC 3.6.1.62, 3.6.1.64]
* lsm2 (137011317): smx5 [K12621]
* eno1b (137011662): enolase 1b, (alpha) [K01689; EC 4.2.1.11]
* pfkmb (137011697): phosphofructokinase, muscle b isoform X1 [K00850; EC 2.7.1.11]
* cnot8 (137012151): CCR4-NOT transcription complex subunit 8 isoform X1 [K12581]
* cnot6a (137012497): CCR4-NOT transcription complex subunit 6a [K12603; EC 3.1.13.4]
* pan3 (137014338): PAN2-PAN3 deadenylation complex subunit PAN3 isoform X1 [K12572]
* pfkpa (137014368): ATP-dependent 6-phosphofructokinase, platelet type isoform X1 [K00850; EC 2.7.1.11]
* cnot4a (137014744): CCR4-NOT transcription complex subunit 4 [K10643; EC 2.3.2.27]
* cnot2 (137014880): CCR4-NOT transcription complex subunit 2 isoform X1 [K12605]
* cnot1 (137014889): CCR4-NOT transcription complex subunit 1 isoform X1 [K12604]
* mphosph6 (137014940): M-phase phosphoprotein 6 [K12593]
* edc3 (137014941): enhancer of mRNA-decapping protein 3 isoform X1 [K12615]
* skic8 (137015253): superkiller complex protein 8 [K12602]
* 137017138: protein Tob/BTG [K14443]
* tob1a (137017326): protein Tob1a [K14443]
* exosc3 (137017585): exosome complex component RRP40 [K03681]
* xrn2 (137019213): 5'-3' exoribonuclease 2 [K12619; EC 3.1.13.-]
* cnot7 (137020492): CCR4-NOT transcription complex subunit 7 isoform X1 [K12581]
* c1d (137020751): nuclear nucleic acid-binding protein C1D [K12592]
* pnpt1 (137020832): polyribonucleotide nucleotidyltransferase 1, mitochondrial isoform X1 [K00962; EC 2.7.7.8]
* pfklb (137021333): phosphofructokinase, liver b isoform X1 [K00850; EC 2.7.1.11]
* lsm4 (137021715): U6 snRNA-associated Sm-like protein LSm4 isoform X1 [K12623]
* cnot6b (137022406): CCR4-NOT transcription complex, subunit 6b isoform X1 [K12603; EC 3.1.13.4]
* ddx6 (137023091): probable ATP-dependent RNA helicase ddx6 [K12614; EC 5.6.2.7]
* dhx36 (137023151): ATP-dependent DNA/RNA helicase DHX36 [K14442; EC 5.6.2.6]
* edc4 (137023386): enhancer of mRNA-decapping protein 4 isoform X1 [K12616]
* exosc5 (137023452): exosome complex component RRP46 [K12590]
* lsm8 (137023803): LSM8 homolog, U6 small nuclear RNA associated [K12627]
* hspa9 (137023936): stress-70 protein, mitochondrial [K04043]
* cnot4b (137024363): CCR4-NOT transcription complex subunit 4 [K10643; EC 2.3.2.27]
* btg1 (137024420): protein BTG1 [K14443]
* dcp1b (137024510): mRNA-decapping enzyme 1B [K12611; EC 3.-.-.-]
* 137024663: non-canonical poly(A) RNA polymerase PAPD5/7 [K03514; EC 2.7.7.19]
* cnot10 (137024769): CCR4-NOT transcription complex subunit 10 isoform X1 [K12607]
* lsm1 (137026595): U6 snRNA-associated Sm-like protein LSm1 [K12620]
* dcp1a (137026712): mRNA-decapping enzyme 1A [K12610; EC 3.-.-.-]
* pabpc1l (137026735): polyadenylate-binding protein 1-like [K13126]
* si:dkey-79d12.5 (137027385): maternal B9.15 protein [K14443]
* btg2 (137028305): protein BTG2 [K14443]
* exosc8 (137028668): exosome complex component RRP43 [K12586]
* btg3 (137028717): protein BTG3 [K14443]
* mtrex (137028858): exosome RNA helicase MTR4 [K12598; EC 5.6.2.6]
* dcp2 (137028950): m7GpppN-mRNA hydrolase [K12613; EC 3.6.1.62]
* lsm3 (137029025): snRNA-associated Sm-like protein LSm3 [K12622]
* cnot9 (137029058): CCR4-NOT transcription complex subunit 9 [K12606]
* lsm7 (137029228): U6 snRNA-associated Sm-like protein LSm7 isoform X1 [K12626]
* si:dkey-42i9.4 (137029237): protein BTG1 [K14443]
* dcps (137029518): m7GpppX diphosphatase [K12584; EC 3.6.1.59]
* 137029647: polyadenylate-binding protein [K13126]
* dis3l (137030425): DIS3-like exonuclease 1 [K18681; EC 3.1.13.-]
* exosc6 (137030493): exosome complex component MTR3 [K12587]
* tent4b (137031339): terminal nucleotidyltransferase 4B isoform X1 [K03514; EC 2.7.7.19]
* parn (137031653): poly(A)-specific ribonuclease PARN [K01148; EC 3.1.13.4]
* dis3 (137031745): exosome complex exonuclease RRP44 [K12585; EC 3.1.13.-]
* patl1 (137031812): protein PAT1 homolog 1 isoform X1 [K12617]
* exosc1 (137031898): exosome complex component CSL4 [K07573]
* lsm6 (137032044): U6 snRNA-associated Sm-like protein LSm6 [K12625]
* exosc9 (137032222): exosome complex component RRP45 [K03678]
* zcchc7 (137032589): zinc finger CCHC domain-containing protein 7 [K12597]
* cnot6l (137033623): CCR4-NOT transcription complex subunit 6-like isoform X1 [K12603; EC 3.1.13.4]
* cnot3a (137033833): CCR4-NOT transcription complex subunit 3a isoform X1 [K12580]
* exosc2 (137034009): exosome complex component RRP4 [K03679]
* btg4 (137034480): protein BTG4 [K14443]
* 137034493: protein Tob/BTG [K14443]
* skic3 (137034556): tetratricopeptide repeat protein 37 [K12600]
* hspd1 (137035329): 60 kDa heat shock protein, mitochondrial [K04077; EC 5.6.1.7]
* ddx61 (137035407): probable ATP-dependent RNA helicase ddx6 [K12614; EC 5.6.2.7]
* pfkla (137036509): ATP-dependent 6-phosphofructokinase, liver type [K00850; EC 2.7.1.11]
* pabpc1a (137037241): polyadenylate-binding protein 1A [K13126]
* cnot3b (137037334): CCR4-NOT transcription complex subunit 3b [K12580]
* skic2 (137037368): helicase SKI2W isoform X1 [K12599; EC 5.6.2.6]
* pabpc1b (137037415): polyadenylate-binding protein 1b [K13126]
* 137037675: ATP-dependent RNA helicase DDX6/DHH1 [K12614; EC 5.6.2.7]
* tent4a (137037937): terminal nucleotidyltransferase 4A isoform X1 [K03514; EC 2.7.7.19]

[Related pathways]
* mRNA surveillance pathway
